Glyoxylate cycle in Bordetella genomosp. 9

Class: Carbohydrate metabolism. Proteins placed by automatic annotation (unreviewed entries).

Sub-pathway: (S)-malate from isocitrate
Step 2 of 2: malate synthase (EC 2.3.3.9). Genes: CAL13_14195 (A0A1W6Z1I3), CAL26_08560 (A0A261REM4)
  glyoxylate + acetyl-CoA + H2O = (S)-malate + CoA + H(+) [RHEA:18181]
